Organism: Xenopus tropicalis

Ligands in cell-cell communication lists:
bmp10: listed by ConnectomeDB2025; inferred from the human pair; PMID 17068149, 22718755, 32238803
bmp6: listed by ConnectomeDB2025; inferred from the human pair; PMID 10504300
gdf2: listed by ConnectomeDB2025; inferred from the human pair; PMID 15851468, 17068149, 17311849, 19956691, 22718755, 23029472, 32238803
gdf9: listed by ConnectomeDB2025; inferred from the human pair; PMID 14684852
tgfb1: listed by ConnectomeDB2025; inferred from the human pair; PMID 10716993, 10187774

Receptor: acvrl1